A KEGG organism pathway
Organism: Pseudomonas moorei (Prokaryotes > Bacteria > other Gammaproteobacteria > Pseudomonas)
Genes are placed on KEGG's reference pathway by orthology. The organism may not use every step.

Reactions
* Naringenin <=> 5,7,8-Trihydroxy-2-(4-hydroxyphenyl)-2,3-dihydro-4H-chromen-4-one (R13074). Catalysed by naringenin degradation protein FdeD: PMm318_A47840.
* 5,7,8-Trihydroxy-2-(4-hydroxyphenyl)-2,3-dihydro-4H-chromen-4-one <=> (2E,4E)-2,4-Dihydroxy-4-[6-(4-hydroxyphenyl)-2,4-dioxodihydro-2H-pyran-3(4H)-ylidene]but-2-enoate (R13075). Catalysed by naringenin degradation protein FdeC: PMm318_A47850; naringenin degradation protein FdeH: PMm318_A47770.
* (2E,4E)-2,4-Dihydroxy-4-[6-(4-hydroxyphenyl)-2,4-dioxodihydro-2H-pyran-3(4H)-ylidene]but-2-enoate => Oxaloacetate + 5-(4-Hydroxyphenyl)-3-oxovalero-delta-lactone. (2E,4E)-2,4-Dihydroxy-4-[6-(4-hydroxyphenyl)-2,4-dioxodihydro-2H-pyran-3(4H)-ylidene]but-2-enoate + H2O <=> 5-(4-Hydroxyphenyl)-3-oxovalero-delta-lactone + Oxaloacetate (R13076). Catalysed by naringenin degradation protein FdeJ: PMm318_A47750.
* 5-(4-Hydroxyphenyl)-3-oxovalero-delta-lactone => 5-Hydroxy-5-(4-hydroxyphenyl)-3-oxopentanoate. 5-(4-Hydroxyphenyl)-3-oxovalero-delta-lactone + H2O <=> 5-Hydroxy-5-(4-hydroxyphenyl)-3-oxopentanoate (R13077). Catalysed by naringenin degradation protein FdeB: PMm318_A47870.
* 5-Hydroxy-5-(4-hydroxyphenyl)-3-oxopentanoate => 4-Hydroxy-4-(4-hydroxyphenyl)-butan-2-one. 5-Hydroxy-5-(4-hydroxyphenyl)-3-oxopentanoate <=> 4-Hydroxy-4-(4-hydroxyphenyl)-butan-2-one + CO2 (R13078). Catalysed by naringenin degradation protein FdeI: PMm318_A47760.
* 4-Hydroxy-4-(4-hydroxyphenyl)-butan-2-one => 4-Hydroxycinnamoylmethane. 4-Hydroxy-4-(4-hydroxyphenyl)-butan-2-one <=> 4-Hydroxycinnamoylmethane + H2O (R13079). Catalysed by naringenin degradation protein FdeI: PMm318_A47760.
* Daidzin => Daidzein. Daidzin + H2O <=> Daidzein + beta-D-Glucose (R13051, EC 3.2.1.21). Catalysed by beta-glucosidase: bglX (PMm318_A24820).
* Genistin => Genistein. Genistin + H2O <=> Genistein + beta-D-Glucose (R13052, EC 3.2.1.21). Catalysed by beta-glucosidase: bglX.
* Isoquercitrin => Quercetin. Isoquercitrin + H2O <=> Quercetin + beta-D-Glucose (R13065, EC 3.2.1.21). Catalysed by beta-glucosidase: bglX.
* Naringenin 7-O-beta-D-glucoside => Naringenin. Naringenin 7-O-beta-D-glucoside + H2O <=> Naringenin + beta-D-Glucose (R13081, EC 3.2.1.21). Catalysed by beta-glucosidase: bglX.

This pathway is Degradation of flavonoids - Pseudomonas moorei.
KEGG pathway pmor00946
Class: Metabolism > Biosynthesis of other secondary metabolites

Flavonoids are polyphenolic compounds with the C6-C3-C6 skeleton structure. Natural flavonoids, including their O-glycoside and C-glycoside forms, are synthesized as plant secondary metabolites and thus ubiquitously found in foods of plant origin. Because of the potential health benefits of dietary flavonoids, there has been much interest in characterizing the involvement of gut microbiome and identifying key metabolites and their interactions. For example, equol metabolized from soy products is known to have estrogenic activity.
